Target: Usp49
Organism: Mus musculus (translated from human by orthology)
Identifier: Q6P9L4
Protein name: Ubiquitin carboxyl-terminal hydrolase 49

Regulation collected from pathway and interaction resources:
- Ar (Androgen receptor) regulates transcription of Usp49 [HTRIdb; PMID 20610535]
- Foxp3 (Forkhead box protein P3) regulates transcription of Usp49 [HTRIdb; PMID 20554955]
- Myc (Myc proto-oncogene protein) regulates transcription of Usp49 [HTRIdb; PMID 18414489]
- Binding partners, no direction known: Fkbp5 [HINT, Lit-BM-17; PMID 19615732, 28363942, 25036637]